Protein biosynthesis > ribosome biogenesis > small ribosomal subunit (SSU) > SSU proteome > component RPS26
Coffea canephora, MapMan bin assignment (PLAZA 5.0)

Identifier: 17.1.3.1.27
Parent bin: Protein biosynthesis > ribosome biogenesis > small ribosomal subunit (SSU) > SSU proteome

Genes assigned to this bin (1):
- Cc01_g15250
